Organism: Pan troglodytes

Receptors in cell-cell communication lists:
1. LRP4: listed by ConnectomeDB2025; inferred from the human pair; PMID 37356721
2. MUSK: listed by ConnectomeDB2025; inferred from the human pair; PMID 15159418

Ligand: COLQ